Organism: Rhadina sibilatrix. Proteins placed by automatic annotation (unreviewed entries).

Sub-pathway: acetoacetate from (S)-3-hydroxy-3-methylglutaryl-CoA
Step 1 of 1: hydroxymethylglutaryl-CoA lyase (EC 4.1.3.4). Genes: Hmgcll1 (RHASIB_R00786, A0A7L2NAQ2), Hmgcl (RHASIB_R01452, A0A7L2NAS7)
  (3S)-3-hydroxy-3-methylglutaryl-CoA = acetoacetate + acetyl-CoA [RHEA:24404]

Pathway: (S)-3-hydroxy-3-methylglutaryl-CoA degradation (metabolic intermediate metabolism) in Rhadina sibilatrix.
